A KEGG organism pathway
Organism: Papaver somniferum (opium poppy) (Eukaryotes > Plants > Eudicots > Poppy family)
Genes are placed on KEGG's reference pathway by orthology. The organism may not use every step.

Genes
* 113289243: guanine nucleotide-binding protein subunit beta-like [K04536]
* 113294288: guanine nucleotide-binding protein subunit beta-like [K04536]
* 113342301: guanine nucleotide-binding protein subunit beta-2-like [K04536]
* 113349840: guanine nucleotide-binding protein subunit beta-2-like [K04536]
* 113282758: heptahelical transmembrane protein 1-like [K07297]
* 113297860: heptahelical transmembrane protein 2-like [K07297]

Name of this pathway: Hormone signaling - Papaver somniferum (opium poppy)
KEGG pathway psom04081
Class: Environmental Information Processing > Signaling molecules and interaction
